AGORA2 Klebsiella sp 1 1 55: ROS detoxification
Organism: Klebsiella sp 1 1 55
3 reactions and 7 genes.
Reactions are grouped by the subsystem they have in other AGORA2 strains.

1. Superoxide Dismutase (SPODM), EC 1.15.1.1
   2 H+ + 2 superoxide => Hydrogen peroxide + O2  (cytoplasm)
   Genes: 469608.3.peg.4895 or 469608.3.peg.713 or 469608.3.peg.723
   KEGG R00275; MetaNetX MNXR104498

2. hydrogen peroxide reductase (thioredoxin) (THIORDXi), EC 1.11.1.7
   Hydrogen peroxide + Reduced thioredoxin => 2 H2O + Oxidized thioredoxin  (cytoplasm)
   Genes: 469608.3.peg.5008
   MetaNetX MNXR84323

3. Hydrogen-Peroxide:Hydrogen-Peroxide Oxidoreductase Ec:1.11.1.6 (r0010)
   2 Hydrogen peroxide => 2 H2O + O2  (cytoplasm)
   Genes: 469608.3.peg.4739 or 469608.3.peg.599 or 469608.3.peg.885
   MetaNetX MNXR1045

Genes: 469608.3.peg.4895, 469608.3.peg.713, 469608.3.peg.723, 469608.3.peg.5008, 469608.3.peg.4739, 469608.3.peg.599, 469608.3.peg.885